Organism: Mizugakiibacter sediminis. Proteins placed by automatic annotation (unreviewed entries).

Sub-pathway: GMP from XMP (L-Gln route)
Step 1 of 1: GMP synthase (glutamine-hydrolyzing) (EC 6.3.5.2). Genes: guaA (MBSD_n2275, A0A0K8QPX3)
  XMP + L-glutamine + ATP + H2O = GMP + L-glutamate + AMP + diphosphate + 2 H(+) [RHEA:11680]

Pathway: GMP biosynthesis (purine metabolism) in Mizugakiibacter sediminis.
